# Cell cycle organisation > organellar DNA replication

Organism: Miscanthus sinensis
Source: MapMan bin assignment (PLAZA 5.0)

Cell cycle organisation > organellar DNA replication > DNA polymerase (POP) (2):
Misin12G243100, Misin11G229100

Cell cycle organisation > organellar DNA replication > DNA primase and helicase (TWINKLE) (2):
- Misin18G223700
- Misin19G215700

Cell cycle organisation > organellar DNA replication > DNA gyrase complex (4):
Misin01G032800, Misin02G019200, Misin05G123900, Misin06G107400

Cell cycle organisation > organellar DNA replication > type-Ia DNA topoisomerase (3):
Misin18G138100 Misin18G137900 Misin19G053700

Cell cycle organisation > organellar DNA replication > single-stranded DNA (ssDNA) maintenance (11):
Misin05G237200, Misin01G137300, Misin02G145100, Misin04G340000, Misin01G330400, Misin17G198700, Misin02G138300, Misin06G206400, Misin06G402300, Misin01G165600, Misin16G195300

Cell cycle organisation > organellar DNA replication > RNA primer removal (4):
- Misin01G424400
- Misin02G405100
- Misin05G347600
- Misin06G342000

Cell cycle organisation > organellar DNA replication > DNA recombination (12):
- Misin01G004600
- Misin03G223400
- Misin04G244400
- Misin05G124500
- Misin05G349600
- Misin06G107100
- Misin06G344300
- Misin07G045800
- Misin08G046400
- Misin16G031600
- Misin18G036500
- Misin19G033400

Cell cycle organisation > organellar DNA replication > genome stability maintenance (13):
- Misin01G139900
- Misin02G135000
- Misin05G355100
- Misin05G396000
- Misin07G464300
- Misin11G135800
- Misin11G257000
- Misin12G142000
- Misin12G266500
- Misin18G045000
- Misin19G040900
- MisinT219000
- MisinT226700

Identifier: 13.5
Parent bin: Cell cycle organisation
Child terms with annotated genes: Cell cycle organisation > organellar DNA replication > DNA polymerase (POP) (2); Cell cycle organisation > organellar DNA replication > DNA primase and helicase (TWINKLE) (2); Cell cycle organisation > organellar DNA replication > DNA gyrase complex (4); Cell cycle organisation > organellar DNA replication > type-Ia DNA topoisomerase (3); Cell cycle organisation > organellar DNA replication > single-stranded DNA (ssDNA) maintenance (11); Cell cycle organisation > organellar DNA replication > RNA primer removal (4); Cell cycle organisation > organellar DNA replication > DNA recombination (12); Cell cycle organisation > organellar DNA replication > genome stability maintenance (13)
